Organism: Sinomicrobium pectinilyticum. Proteins placed by automatic annotation (unreviewed entries).

Sub-pathway: lipid IV(A) from (3R)-3-hydroxytetradecanoyl-[acyl-carrier-protein] and UDP-N-acetyl-alpha-D-glucosamine
Step 2 of 6: UDP-3-O-acyl-N-acetylglucosamine deacetylase (EC 3.5.1.108); 3-hydroxyacyl-[acyl-carrier-protein] dehydratase (EC 4.2.1.59). Genes: fabZ (ED312_17355, A0A3N0E320)
  a UDP-3-O-[(3R)-3-hydroxyacyl]-N-acetyl-alpha-D-glucosamine + H2O = a UDP-3-O-[(3R)-3-hydroxyacyl]-alpha-D-glucosamine + acetate [RHEA:67816]
  a (3R)-hydroxyacyl-[ACP] = a (2E)-enoyl-[ACP] + H2O [RHEA:13097]
Step 6 of 6: tetraacyldisaccharide 4'-kinase (EC 2.7.1.130). Genes: lpxK (ED312_22530, A0A3N0D0M6)
  a lipid A disaccharide + ATP = a lipid IVA + ADP + H(+) [RHEA:67840]

Pathway: lipid IV(A) biosynthesis (glycolipid biosynthesis) in Sinomicrobium pectinilyticum.
